Organism: Geovibrio thiophilus. Proteins placed by automatic annotation (unreviewed entries).

Sub-pathway: chorismate from D-erythrose 4-phosphate and phosphoenolpyruvate
Step 2 of 7: 3-dehydroquinate synthase (EC 4.2.3.4). Genes: aroB (EP073_12940, A0A3R5V2Y3)
  7-phospho-2-dehydro-3-deoxy-D-arabino-heptonate = 3-dehydroquinate + phosphate [RHEA:21968]
Step 3 of 7: 3-dehydroquinate dehydratase (EC 4.2.1.10). Genes: aroQ (EP073_12930, A0A410K1G2)
  3-dehydroquinate = 3-dehydroshikimate + H2O [RHEA:21096]
Step 4 of 7: shikimate dehydrogenase (NADP(+)) (EC 1.1.1.25). Genes: aroE (EP073_06515, A0A3R5Y6S7)
  shikimate + NADP(+) = 3-dehydroshikimate + NADPH + H(+) [RHEA:17737]
Step 5 of 7: shikimate kinase (EC 2.7.1.71). Genes: aroK (EP073_12945, A0A3R5Z0X5)
  shikimate + ATP = 3-phosphoshikimate + ADP + H(+) [RHEA:13121]
Step 6 of 7: 3-phosphoshikimate 1-carboxyvinyltransferase (EC 2.5.1.19). Genes: aroA (EP073_13090, A0A410K1M5)
  3-phosphoshikimate + phosphoenolpyruvate = 5-O-(1-carboxyvinyl)-3-phosphoshikimate + phosphate [RHEA:21256]
Step 7 of 7: chorismate synthase (EC 4.2.3.5). Genes: aroC (EP073_10625, A0A3R5XXS6)
  5-O-(1-carboxyvinyl)-3-phosphoshikimate = chorismate + phosphate [RHEA:21020]

Pathway: chorismate biosynthesis (metabolic intermediate biosynthesis) in Geovibrio thiophilus.
